MapMan bin: Carbohydrate metabolism > plastidial glycolysis > phosphoglycerate mutase
Species: Triticum aestivum
Database: MapMan bin assignment (PLAZA 5.0)
Identifier: 3.12.6
Parent bin: Carbohydrate metabolism > plastidial glycolysis

Genes assigned to this bin (6):
LOC123145455 LOC123138197 LOC123150515 LOC123157798 LOC123130957 LOC123167143
